# Multi-process regulation > Programmed Cell Death (PCD) system > vacuole-mediated cell death > metacaspase-like regulator (MCP2)

Organism: Beta vulgaris subsp. vulgaris
Source: MapMan bin assignment (MapMan store resource 534)

Genes assigned to this bin (3):
- bv3_064320_zczy
- bv3_064350_xomh
- bv_001050_dstn

Identifier: 27.2.11.3
Parent bin: Multi-process regulation > Programmed Cell Death (PCD) system > vacuole-mediated cell death
